16bestgem Scytosiphon promiscuus MALE: L-arginine degradation I (arginase pathway)
Organism: Scytosiphon promiscuus
3 reactions and 13 genes.

- H2O + L-arginine <=> urea + L-ornithine in the cytosol. L-Arginine amidinohydrolase, encoded by (S_promiscuus_M_contig48_14029_1) or (S_promiscuus_M_contig53_15395_1) or (S_promiscuus_M_contig6_16473_1 and S_promiscuus_M_contig39_11818_1) or (S_promiscuus_M_contig3_9165_1 and S_promiscuus_M_contig3_9166_1 and S_promiscuus_M_contig3_9164_1) or (S_promiscuus_M_contig55_15592_1) or (S_promiscuus_M_contig4_12733_1).
- L-ornithine + 2-oxoglutarate <=> L-glutamate + L-glutamate-5-semialdehyde in the cytosol. Ornithine--oxo-glutarate aminotransferase, encoded by (S_promiscuus_M_contig19_4344_1) or (S_promiscuus_M_contig4_12027_1).
- L-glutamate-5-semialdehyde + H2O + NAD+ => L-glutamate + NADH + 2 H+ in the cytosol. L-Glutamate 5-semialdehyde:NAD+ oxidoreductase, encoded by (S_promiscuus_M_contig8_18272_1) or (S_promiscuus_M_contig18_4280_1).